L-valine biosynthesis in Salinispira pacifica

Class: Amino-acid biosynthesis. Proteins placed by automatic annotation (unreviewed entries).

Sub-pathway: L-valine from pyruvate
Step 1 of 4: acetolactate synthase (EC 2.2.1.6). Genes: L21SP2_1902 (V5WI26), L21SP2_1903 (V5WJD4)
  2 pyruvate + H(+) = (2S)-2-acetolactate + CO2 [RHEA:25249]
Step 3 of 4: dihydroxy-acid dehydratase (EC 4.2.1.9). Genes: ilvD (L21SP2_1284, V5WGD7), ilvD (L21SP2_2769, V5WKQ2)
  (2R)-2,3-dihydroxy-3-methylbutanoate = 3-methyl-2-oxobutanoate + H2O [RHEA:24809]
  (2R,3R)-2,3-dihydroxy-3-methylpentanoate = (S)-3-methyl-2-oxopentanoate + H2O [RHEA:27694]
Step 4 of 4: branched-chain-amino-acid transaminase (EC 2.6.1.42). Genes: L21SP2_0188 (V5WCW8)
  L-isoleucine + 2-oxoglutarate = (S)-3-methyl-2-oxopentanoate + L-glutamate [RHEA:24801]
  L-valine + 2-oxoglutarate = 3-methyl-2-oxobutanoate + L-glutamate [RHEA:24813]
  L-leucine + 2-oxoglutarate = 4-methyl-2-oxopentanoate + L-glutamate [RHEA:18321]
